2-deoxy-D-ribose 1-phosphate degradation in Mycobacterium gordonae

Class: Carbohydrate degradation. Proteins placed by automatic annotation (unreviewed entries).

Sub-pathway: D-glyceraldehyde 3-phosphate and acetaldehyde from 2-deoxy-alpha-D-ribose 1-phosphate
Step 2 of 2: deoxyribose-phosphate aldolase (EC 4.1.2.4). Genes: deoC (AWC08_33630, A0A1X1VYY1)
  2-deoxy-D-ribose 5-phosphate = D-glyceraldehyde 3-phosphate + acetaldehyde [RHEA:12821]
